Pathway: Hippo signaling pathway - Phyllostomus discolor (pale spear-nosed bat)
KEGG pathway pdic04390
Organism: Phyllostomus discolor (pale spear-nosed bat) (Eukaryotes > Animals > Mammals > Chiroptera)
The steps and any description are KEGG's general ones. This genome's genes are matched to them by orthology.
Class: Environmental Information Processing > Signal transduction

Interactions and regulation (reference wiring, genes placed by orthology)
Key: -> activation, -| inhibition, => induced expression, =| repressed expression, --- binding, -+- dissociation, ..> indirect effect, -/- lost interaction, ... state change.
CRB2 --- CRB2
CDH1 --- CDH1
PARD3 --- PARD6A/PARD6G/PARD6B
PARD6A/PARD6G/PARD6B --- PRKCZ/PRKCI
PATJ --- PALS1
PALS1 --- AMOT
AMOT --- YAP1/WWTR1
AJUBA/LIMD1/WTIP -| SAV1; LATS1/LATS2
LATS1/LATS2 -| YAP1/WWTR1 (phosphorylation)
the complex of LLGL2/LLGL1 + SCRIB + DLG1 group (DLG1, DLG2, DLG3, DLG4, DLG5) -| YAP1/WWTR1 (indirect effect)
the complex of WWC1 + NF2 + FRMD1/FRMD6 -> STK3 (indirect effect)
STK3 -> LATS1/LATS2; MOB1B/MOB1A (phosphorylation)
BTRC/FBXW11 -| YAP1/WWTR1
CSNK1D/114513457 [CSNK1E] -| YAP1/WWTR1
the complex of YAP1/WWTR1 + TP73 => BBC3
the complex of YAP1/WWTR1 + TEAD3 group (TEAD3, TEAD1, TEAD2, TEAD4) => CCN2; GLI2
TGFB1/TGFB2/TGFB3 -> TGFBR1/TGFBR2
TGFBR1/TGFBR2 -> SMAD2/SMAD3 (phosphorylation)
SMAD2/SMAD3 -> BMPR1A/BMPR1B/BMPR2; SMAD1 (phosphorylation)
SMAD2/SMAD3 --- SMAD4
BMPR1A/BMPR1B/BMPR2 -> SMAD1 (phosphorylation)
SMAD1 --- SMAD4
the complex of SMAD7 + YAP1 -| TGFBR1/TGFBR2; SMAD2/SMAD3
RASSF6 -| STK3
RASSF1 -> STK3
PPP2CB group (PPP2CB, PPP2CA, PPP2R1B, PPP2R1A, PPP2R2C, PPP2R2D, PPP2R2A, PPP2R2B, 114492852 [PPP2R2]) -| STK3 (dephosphorylation)
PPP2CB group -> YAP1/WWTR1 (dephosphorylation)
the complex of PPP1CA/PPP1CB/PPP1CC + TP53BP2 -> YAP1/WWTR1 (dephosphorylation)
YAP1/WWTR1 => AREG; BIRC5/114490782 [BIRC5]; AFP; ITGB2; FGF1
the complex of SMAD4 + YAP1/WWTR1 + SMAD2/SMAD3 => SMAD7; SERPINE1; CCN2
BMP2 group (BMP2, BMP4, BMP5, BMP6, BMP7, BMP8B, BMP8A, GDF5, GDF6, GDF7, AMH) -> BMPR1A/BMPR1B/BMPR2
WNT1 group (WNT1, WNT2B, WNT2, WNT3, WNT3A, WNT4, WNT5A, WNT5B, WNT6, WNT7A, WNT7B, WNT8B, WNT8A, WNT9B, WNT9A, WNT10A, WNT10B, WNT11, WNT16) -> FZD7 group (FZD7, FZD1, FZD2, FZD3, FZD4, FZD8, FZD5, FZD6, FZD10, FZD9)
FZD7 group -> DVL3/DVL1/DVL2
the complex of CSNK1D/114513457 [CSNK1E] + DVL3/DVL1/DVL2 -| GSK3B
GSK3B -| the complex of CTNNB1 + APC/APC2 + AXIN1/AXIN2 (phosphorylation)
the complex of WWTR1 + YWHAQ group (YWHAQ, YWHAB, YWHAZ, YWHAE, YWHAG, YWHAH) -| CSNK1D/114513457 [CSNK1E]
CTNNB1 -> TCF7 group (TCF7, TCF7L1, TCF7L2, LEF1)
the complex of SMAD1 + SMAD4 + YAP1 => 114506443 [ID1]/114506497 [ID1]; ID2/114506260 [ID2]
the complex of TCF7 group + TEAD3 group + YAP1 => AXIN1/AXIN2; NKD2/114488196 [NKD]; MYC; CCND1/CCND2/CCND3; SOX2; SNAI2; BIRC2 group (BIRC2, BIRC3, BIRC5, 114490782 [BIRC5])
ACTG1/ACTB -> STK3 (indirect effect)
CTNNA3/CTNNA2/CTNNA1 -> YWHAQ group
YWHAQ group --- YAP1/WWTR1

Genes
WNT2B (114488825): protein Wnt-2b [K00182]
WNT2 (114508226): protein Wnt-2 [K00182]
WNT3 (114502706): proto-oncogene Wnt-3 [K00312]
WNT3A (114515231): protein Wnt-3a [K00312]
WNT4 (114496757): protein Wnt-4 [K00408]
WNT5A (114501285): protein Wnt-5a isoform X1 [K00444]
WNT5B (114513012): protein Wnt-5b isoform X1 [K00444]
WNT6 (114494424): protein Wnt-6 isoform X1 [K00445]
WNT7A (114490486): protein Wnt-7a isoform X1 [K00572]
WNT7B (114513331): protein Wnt-7b isoform X1 [K00572]
WNT8B (114498019): protein Wnt-8b [K00714]
WNT8A (114510401): protein Wnt-8a [K00714]
WNT9B (114503816): protein Wnt-9b [K01064]
WNT9A (114515244): protein Wnt-9a isoform X1 [K01064]
WNT10A (114495160): LOW QUALITY PROTEIN: protein Wnt-10a [K01357]
WNT10B (114514165): protein Wnt-10b [K01357]
WNT11 (114499625): protein Wnt-11 [K01384]
WNT16 (114507813): protein Wnt-16 [K01558]
APC (114493533): adenomatous polyposis coli protein isoform X1 [K02085]
APC2 (114502890): adenomatous polyposis coli protein 2 isoform X3 [K02085]
CTNNB1 (114502148): catenin beta-1 [K02105]
AXIN1 (114496332): axin-1 isoform X2 [K02157]
FZD2 (114503439): frizzled-2 [K02235]
FZD3 (114503070): frizzled-3 isoform X1 [K02329]
DVL3 (114490455): segment polarity protein dishevelled homolog DVL-3 isoform X3 [K02353]
DVL1 (114497866): segment polarity protein dishevelled homolog DVL-1 isoform X2 [K02353]
DVL2 (114514992): segment polarity protein dishevelled homolog DVL-2 isoform X3 [K02353]
FZD4 (114499235): frizzled-4 [K02354]
FZD8 (114492780): frizzled-8 [K02375]
FZD5 (114495243): frizzled-5 [K02375]
FZD6 (114514729): frizzled-6 [K02376]
FZD7 (114494227): frizzled-7 [K02432]
FZD1 (114507693): frizzled-1 [K02432]
TCF7 (114509934): transcription factor 7 isoform X1 [K02620]
FZD10 (114489789): frizzled-10 [K02842]
FZD9 (114512526): frizzled-9 [K02842]
GSK3B (114490568): glycogen synthase kinase-3 beta isoform X1 [K03083; EC 2.7.11.26]
WNT1 (114512643): proto-oncogene Wnt-1 [K03209]
114488196: naked cuticle [K03213]
NKD2 (114498902): naked cuticle [K03213]
BTRC (114496409): F-box/WD repeat-containing protein 1A isoform X3 [K03362]
FBXW11 (114509949): F-box/WD repeat-containing protein 11 isoform X1 [K03362]
PPP2R1B (114499532): serine/threonine-protein phosphatase 2A 65 kDa regulatory subunit A beta isoform isoform X1 [K03456]
PPP2R1A (114511113): serine/threonine-protein phosphatase 2A 65 kDa regulatory subunit A alpha isoform isoform X1 [K03456]
SERPINE1 (114494615): plasminogen activator inhibitor 1 [K03982]
PARD3 (114492546): partitioning defective 3 homolog isoform X6 [K04237]
PPP2R2C (114492681): protein phosphatase 2, regulatory subunit B, gamma isoform X1 [K04354]
114492852: LOW QUALITY PROTEIN: serine/threonine-protein phosphatase 2A 55 kDa regulatory subunit B delta isoform-like [K04354]
PPP2R2D (114496579): serine/threonine-protein phosphatase 2A 55 kDa regulatory subunit B delta isoform isoform X1 [K04354]
PPP2R2A (114502259): serine/threonine-protein phosphatase 2A 55 kDa regulatory subunit B alpha isoform isoform X1 [K04354]
PPP2R2B (114509286): serine/threonine-protein phosphatase 2A 55 kDa regulatory subunit B beta isoform isoform X1 [K04354]
MYC (114514698): myc proto-oncogene protein [K04377]
PPP2CB (114508871): serine/threonine-protein phosphatase 2A catalytic subunit beta isoform [K04382; EC 3.1.3.16]
PPP2CA (114509174): serine/threonine-protein phosphatase 2A catalytic subunit alpha isoform [K04382; EC 3.1.3.16]
AXIN2 (114502601): axin-2 [K04385]
TGFBR2 (114501577): TGF-beta receptor type-2 isoform X1 [K04388; EC 2.7.11.30]
STK3 (114514493): serine/threonine-protein kinase 3 isoform X1 [K04412]
TCF7L1 (114499663): transcription factor 7-like 1 [K04490]
TCF7L2 (114496676): transcription factor 7-like 2 isoform X12 [K04491]
LEF1 (114492280): lymphoid enhancer-binding factor 1 isoform X1 [K04492]
SMAD2 (114506330): LOW QUALITY PROTEIN: mothers against decapentaplegic homolog 2 [K04500]
SMAD4 (114506309): mothers against decapentaplegic homolog 4 isoform X1 [K04501]
CCND1 (114500683): G1/S-specific cyclin-D1 [K04503]
BMP4 (114491821): bone morphogenetic protein 4 [K04662]
BMP5 (114495217): bone morphogenetic protein 5 isoform X1 [K04663]
GDF5 (114507053): growth/differentiation factor 5 [K04664]
AMH (114503928): muellerian-inhibiting factor [K04665]
BMPR2 (114495333): bone morphogenetic protein receptor type-2 isoform X1 [K04671; EC 2.7.11.30]
BMPR1A (114495980): LOW QUALITY PROTEIN: bone morphogenetic protein receptor type-1A [K04673; EC 2.7.11.30]
TGFBR1 (114499676): TGF-beta receptor type-1 [K04674; EC 2.7.11.30]
SMAD1 (114503343): mothers against decapentaplegic homolog 1 [K04676]
114506443: DNA-binding protein inhibitor ID-1 [K04680]
114506497: DNA-binding protein inhibitor ID-1 [K04680]
CDH1 (114488249): cadherin-1 [K05689]
CTNNA3 (114497515): catenin alpha-3 isoform X1 [K05691]
CTNNA2 (114499259): catenin alpha-2 isoform X3 [K05691]
CTNNA1 (114509115): catenin alpha-1 [K05691]
ACTG1 (114504029): actin, cytoplasmic 2 [K05692]
ACTB (114509151): actin, cytoplasmic 1 [K05692]
SNAI2 (114514683): zinc finger protein SNAI2 [K05706]
PRKCI (114490418): protein kinase C iota type [K06069; EC 2.7.11.13]
PALS1 (114491723): MAGUK p55 subfamily member 5 isoform X1 [K06091]
PATJ (114498131): inaD-like protein isoform X1 [K06092]
PARD6A (114488206): partitioning defective 6 homolog alpha isoform X1 [K06093]
PARD6G (114506469): partitioning defective 6 homolog gamma [K06093]
PARD6B (114506714): partitioning defective 6 homolog beta [K06093]
LLGL2 (114504099): LLGL scribble cell polarity complex component 2 isoform X1 [K06094]
LLGL1 (114515268): lethal(2) giant larvae protein homolog 1 isoform X3 [K06094]
PPP1CA (114499392): serine/threonine-protein phosphatase PP1-alpha catalytic subunit [K06269; EC 3.1.3.16]
PPP1CB (114501023): serine/threonine-protein phosphatase PP1-beta catalytic subunit [K06269; EC 3.1.3.16]
PPP1CC (114509175): serine/threonine-protein phosphatase PP1-gamma catalytic subunit [K06269; EC 3.1.3.16]
ITGB2 (114490519): integrin beta-2 isoform X1 [K06464]
YWHAE (114502329): 14-3-3 protein epsilon isoform X1 [K06630]
MOB1B (114491656): MOB kinase activator 1 [K06685]
MOB1A (114499432): MOB kinase activator 1 [K06685]
CCN2 (114495092): connective tissue growth factor (insulin-like growth factor-binding protein 8) [K06827]
114490782: baculoviral IAP repeat-containing protein 5-like [K08731]
BIRC5 (114503458): baculoviral IAP repeat-containing protein 5 [K08731]
LATS1 (114495592): serine/threonine-protein kinase LATS1 isoform X1 [K08791; EC 2.7.11.1]
LATS2 (114512786): LOW QUALITY PROTEIN: serine/threonine-protein kinase LATS2 [K08791; EC 2.7.11.1]
CSNK1D (114502901): casein kinase I isoform X1 [K08959; EC 2.7.11.1]
114513457: casein kinase I isoform X1 [K08960; EC 2.7.11.1]
TEAD3 (114494941): transcriptional enhancer factor TEF-5 [K09448]
TEAD1 (114499622): transcriptional enhancer factor TEF-1 isoform X5 [K09448]
TEAD2 (114511436): transcriptional enhancer factor TEF-4 [K09448]
TEAD4 (114514006): transcriptional enhancer factor TEF-3 isoform X1 [K09448]
AREG (114491364): amphiregulin [K09782]
RASSF1 (114501425): ras association domain-containing protein 1 isoform X1 [K09850]
RASSF6 (114492745): Ras association domain-containing protein 6 [K09854]
BBC3 (114511715): bcl-2-binding component 3 isoform X1 [K10132]
TP73 (114497270): tumor protein p73 isoform X3 [K10148]
CCND2 (114514087): G1/S-specific cyclin-D2 [K10151]
CCND3 (114494075): G1/S-specific cyclin-D3 isoform X1 [K10152]
DLG4 (114514990): discs large protein 4 [K11828]
DLG2 (114498452): disks large homolog 2 isoform X2 [K12075]
DLG1 (114490980): disks large homolog 1 isoform X1 [K12076]
TGFB1 (114510965): transforming growth factor beta-1 proprotein [K13375]
TGFB2 (114512425): transforming growth factor beta-2 proprotein isoform X1 [K13376]
TGFB3 (114492736): transforming growth factor beta-3 proprotein [K13377]
BMPR1B (114493021): bone morphogenetic protein receptor type-1B [K13578; EC 2.7.11.30]
BIRC2 (114498544): baculoviral IAP repeat-containing protein 2 [K16060]
BIRC3 (114500581): baculoviral IAP repeat-containing protein 3 [K16060]
AFP (114492938): alpha-fetoprotein [K16144]
SCRIB (114514456): protein scribble homolog isoform X1 [K16175]
YWHAQ (114499297): 14-3-3 protein theta [K16197]
YWHAB (114506321): 14-3-3 protein beta/alpha [K16197]
YWHAZ (114514896): 14-3-3 protein zeta/delta [K16197]
YWHAG (114491537): 14-3-3 protein gamma [K16198]
YWHAH (114509226): 14-3-3 protein eta [K16198]
BMP6 (114497201): bone morphogenetic protein 6 [K16620]
BMP7 (114506405): bone morphogenetic protein 7 [K16621]
BMP8B (114497360): bone morphogenetic protein 8B [K16622]
BMP8A (114497415): bone morphogenetic protein 8A [K16622]
CRB2 (114500402): protein crumbs [K16681]
AJUBA (114492398): LOW QUALITY PROTEIN: LIM domain-containing protein ajuba [K16682]
LIMD1 (114501701): LIM domain-containing protein 1 [K16682]
WTIP (114511192): Wilms tumor protein 1-interacting protein isoform X4 [K16682]
NF2 (114509254): merlin isoform X3 [K16684]
WWC1 (114509305): protein KIBRA [K16685]
SAV1 (114492586): scaffold protein salvador [K16686]
YAP1 (114498571): transcriptional coactivator YAP1 [K16687]
SOX2 (114514961): transcription factor SOX-2 [K16796]
GLI2 (114514362): zinc finger protein GLI2 isoform X1 [K16798]
AMOT (114505031): angiomotin [K16819]
WWTR1 (114489674): WW domain-containing transcription regulator protein 1 [K16820]
FRMD1 (114490080): FERM domain-containing protein 1 [K16821]
FRMD6 (114491640): FERM domain-containing protein 6 [K16822]
TP53BP2 (114512399): apoptosis-stimulating of p53 protein 2 [K16823]
ID2 (114499496): LOW QUALITY PROTEIN: DNA-binding protein inhibitor ID-2 [K17693]
114506260: DNA-binding protein inhibitor ID-2-like [K17693]
FGF1 (114510422): fibroblast growth factor 1 isoform X1 [K18496]
PRKCZ (114496467): protein kinase C zeta type isoform X1 [K18952; EC 2.7.11.13]
SMAD7 (114506621): mothers against decapentaplegic homolog 7 [K19631]
GDF6 (114514728): growth/differentiation factor 6 [K20012]
GDF7 (114500903): growth/differentiation factor 7 [K20013]
DLG3 (114504614): disks large homolog 3 isoform X1 [K21098]
BMP2 (114506674): bone morphogenetic protein 2 [K21283]
SMAD3 (114491384): mothers against decapentaplegic homolog 3 [K23605]
DLG5 (114497721): discs large protein 5 [K24050]
